Pathway: Aminobenzoate degradation - Mesobacillus subterraneus
KEGG pathway msut00627
Organism: Mesobacillus subterraneus (Prokaryotes > Bacteria > Bacilli > Mesobacillus)
Derived from the reference map by orthology, which does not show that the pathway is active here.
Class: Metabolism > Xenobiotics biodegradation and metabolism

## Reactions
  Benzoyl phosphate => Benzoate. Benzoyl phosphate + H2O <=> Benzoate + Orthophosphate (R01421, EC 3.6.1.7). Catalysed by acylphosphatase: LC048_18045.
  Links Ferulate and Feruloyl-CoA. Ferulate + CoA + ATP <=> Feruloyl-CoA + Products of ATP breakdown (R05744, EC 6.2.1.34). Catalysed by trans-feruloyl-CoA synthase: LC048_15565.
  Crotonoyl-CoA => (S)-3-Hydroxybutanoyl-CoA. (S)-3-Hydroxybutanoyl-CoA <=> Crotonoyl-CoA + H2O (R03026, EC 4.2.1.17). Catalysed by enoyl-CoA hydratase: LC048_12290.
  Benzamide => Benzoate. Benzamide + H2O <=> Benzoate + Ammonia (R05590, EC 3.5.1.4). Catalysed by amidase: LC048_18180.
  3-Hydroxy-5-oxohexanoate => 3-Hydroxy-5-oxohexanoyl-CoA. 3-Hydroxy-5-oxohexanoate + Acetyl-CoA <=> 3-Hydroxy-5-oxohexanoyl-CoA + Acetate (R07832, EC 2.8.3.8). Catalysed by acetate CoA/acetoacetate CoA-transferase alpha subunit: LC048_07180; acetate CoA/acetoacetate CoA-transferase beta subunit: LC048_07185.
